Protein lipoylation via endogenous pathway in Rickettsia amblyommatis str. Ac/Pa

Class: Protein modification. Proteins placed by automatic annotation (unreviewed entries).

Sub-pathway: protein N(6)-(lipoyl)lysine from octanoyl-[acyl-carrier-protein]
Step 1 of 2: lipoyl(octanoyl) transferase (EC 2.3.1.181). Genes: lipB (APHACPA_0324, A0A0F3MZY8)
  octanoyl-[ACP] + L-lysyl-[protein] = N(6)-octanoyl-L-lysyl-[protein] + holo-[ACP] + H(+) [RHEA:17665]
Step 2 of 2: lipoyl synthase (EC 2.8.1.8). Genes: lipA (APHACPA_0070, A0A0F3MZA9)
  [[Fe-S] cluster scaffold protein carrying a second [4Fe-4S](2+) cluster] + N(6)-octanoyl-L-lysyl-[protein] + 2 oxidized [2Fe-2S]-[ferredoxin] + 2 S-adenosyl-L-methionine + 4 H(+) = [[Fe-S] cluster scaffold protein] + N(6)-[(R)-dihydrolipoyl]-L-lysyl-[protein] + 4 Fe(3+) + 2 hydrogen sulfide + 2 5'-deoxyadenosine + 2 L-methionine + 2 reduced [2Fe-2S]-[ferredoxin] [RHEA:16585]
